Organism: Listeria cornellensis FSL F6-0969. Proteins placed by automatic annotation (unreviewed entries).

Sub-pathway: L-threonine from L-aspartate
Step 1 of 5: aspartate kinase (EC 2.7.2.4). Genes: PCORN_16400 (W7BR50), PCORN_02212 (W7BZ03), PCORN_15441 (W7C0H2)
  L-aspartate + ATP = 4-phospho-L-aspartate + ADP [RHEA:23776]
Step 2 of 5: aspartate-semialdehyde dehydrogenase (EC 1.2.1.11). Genes: asd (PCORN_15446, W7BG00)
  L-aspartate 4-semialdehyde + phosphate + NADP(+) = 4-phospho-L-aspartate + NADPH + H(+) [RHEA:24284]
Step 3 of 5: homoserine dehydrogenase (EC 1.1.1.3). Genes: PCORN_00665 (W7CHP9)
  L-homoserine + NADP(+) = L-aspartate 4-semialdehyde + NADPH + H(+) [RHEA:15761]
Step 4 of 5: homoserine kinase (EC 2.7.1.39). Genes: thrB (PCORN_00675, W7C5J9)
  L-homoserine + ATP = O-phospho-L-homoserine + ADP + H(+) [RHEA:13985]
Step 5 of 5: threonine synthase (EC 4.2.3.1). Genes: PCORN_00670 (W7BZ73)
  O-phospho-L-homoserine + H2O = L-threonine + phosphate [RHEA:10840]

Pathway: L-threonine biosynthesis (amino-acid biosynthesis) in Listeria cornellensis FSL F6-0969.
